Organism: Marchantia polymorpha subsp. ruderalis. Proteins placed by automatic annotation (unreviewed entries).

Sub-pathway: L-tryptophan from chorismate
Step 4 of 5: indole-3-glycerol-phosphate synthase (EC 4.1.1.48). Genes: AXG93_4625s1110 (A0A176VV28), AXG93_1154s1540 (A0A176WRF7)
  1-(2-carboxyphenylamino)-1-deoxy-D-ribulose 5-phosphate + H(+) = (1S,2R)-1-C-(indol-3-yl)glycerol 3-phosphate + CO2 + H2O [RHEA:23476]
Step 5 of 5: tryptophan synthase (EC 4.2.1.20). Genes: AXG93_2584s1590 (A0A176VJG6), AXG93_1175s1370 (A0A176VNC7), AXG93_1712s1250 (A0A176W176)
  (1S,2R)-1-C-(indol-3-yl)glycerol 3-phosphate + L-serine = D-glyceraldehyde 3-phosphate + L-tryptophan + H2O [RHEA:10532]

Not placed at a step:
Other members. Genes: AXG93_3337s1100 (A0A176W3N5), AXG93_1793s1320 (A0A176WG49)

Pathway: L-tryptophan biosynthesis (amino-acid biosynthesis) in Marchantia polymorpha subsp. ruderalis.
